Neisseria meningitidis M01-240355

Carbohydrate-active enzymes of this genome, by CAZy family (locus or protein name [GenBank protein]).
Taxonomy ID: 935588
Lineage: cellular organisms; Bacteria; Pseudomonadati; Pseudomonadota; Betaproteobacteria; Neisseriales; Neisseriaceae; Neisseria; Neisseria meningitidis
Glycoside Hydrolases (GH) in 9 proteins; GlycosylTransferases (GT) in 17 proteins; Carbohydrate Esterases (CE) in 1 proteins; Carbohydrate-Binding Modules (CBM) in 3 proteins

GH3 (1): NMBM01240355_0528 [ADY99074.1]
GH23 (2): NMBM01240355_1392 [ADY99900.1]; NMBM01240355_1877 [ADZ00354.1]
GH23+CBM50+CBM50 (1): NMBM01240355_1237 [ADY99752.1]
GH65 (1): NMBM01240355_0396 [ADY98949.1]
GH102 (1): NMBM01240355_0036 [ADY98620.1]
GH103 (1): NMBM01240355_1221 (MltB) [ADY99736.1]
GH108 (1): NMBM01240355_1013 [ADY99538.1]
GHnc (1): NMBM01240355_0271 (RlpA) [ADY98835.1]
GT2 (3): NMBM01240355_1628 [ADZ00116.1]; NMBM01240355_1174 [ADY99691.1]; NMBM01240355_1858 (LgtA) [ADZ00335.1]
GT4 (1): NMBM01240355_1629 [ADZ00117.1]
GT9 (2): NMBM01240355_1450 (RfaF) [ADY99957.1]; NMBM01240355_2090 (RfaC) [ADZ00555.1]
GT19 (1): NMBM01240355_0203 (LpxB) [ADY98773.1]
GT25 (2): NMBM01240355_1856 [ADZ00333.1]; NMBM01240355_1857 [ADZ00334.1]
GT28 (1): NMBM01240355_0431 (MurG) [ADY98982.1]
GT30 (1): NMBM01240355_0015 (WaaA) [ADY98601.1]
GT38 (1): NMBM01240355_0069 [ADY98646.1]
GT51 (2): NMBM01240355_0367 (MtgA) [ADY98922.1]; NMBM01240355_1732 [ADZ00217.1]
GT52 (1): NMBM01240355_0921 [ADY99448.1]
GT107+GT107 (1): NMBM01240355_0084 [ADY98659.1]
GT119 (1): NMBM01240355_0430 (FtsW) [ADY98981.1]
CE11 (1): NMBM01240355_0017 (LpxC) [ADY98603.1]
CBM50 (1): NMBM01240355_0106 [ADY98681.1]
CBM50+CBM50 (1): NMBM01240355_1411 [ADY99919.1]